A KEGG organism pathway
Organism: Bombus huntii (Hunt bumble bee) (Eukaryotes > Animals > Insects > Hymenoptera)
Genes are placed on KEGG's reference pathway by orthology. The organism may not use every step.

Interactions and regulation (reference wiring, genes placed by orthology):
Key: -> activation, -| inhibition, => induced expression, =| repressed expression, --- binding, -+- dissociation, ..> indirect effect, -/- lost interaction, ... state change.
Hrs --- TSG101
Tnpo-SR --- Cpsf6
Cpsf6 --- Tnpo-SR
Ran --- emb
Cdk9 phosphorylates Nelf-A group (Nelf-A, NELF-B, TH1, Nelf-E) and spt4/Spt5

Genes:
BicD (126866015): protein bicaudal D isoform X1 [K18739]
Jasper (126869550): PC4 and SFRS1-interacting protein isoform X1 [K25057]
126865409: putative peptidyl-prolyl cis-trans isomerase dodo [K09578; EC 5.2.1.8]
Snr1 (126868473): SWI/SNF-related matrix-associated actin-dependent regulator of chromatin subfamily B member 1 [K11648]
Cpsf6 (126878104): cleavage and polyadenylation specificity factor subunit 6 isoform X1 [K14398]
Tnpo-SR (126867540): transportin-3 [K15436]
126866353: E3 SUMO-protein ligase RanBP2-like isoform X1 [K12172; EC 2.3.2.-]
126866376: nuclear pore complex protein Nup153 isoform X1 [K14296]
126868179: histone acetyltransferase p300 isoform X1 [K04498; EC 2.3.1.48]
KAT2A (126871193): histone acetyltransferase KAT2A [K06062; EC 2.3.1.48]
Cdk9 (126872261): cyclin-dependent kinase 9 isoform X1 [K02211; EC 2.7.11.22, 2.7.11.23]
126873322: cyclin-T-like isoform X1 [K15188]
Su(Tpl) (126874483): RNA polymerase II elongation factor Ell isoform X1 [K15183]
ear (126872251): protein AF-9 [K15187]
Nelf-A (126870163): negative elongation factor A isoform X1 [K15179]
NELF-B (126864989): negative elongation factor B [K15180]
TH1 (126863704): negative elongation factor D isoform X1 [K15181]
Nelf-E (126864284): negative elongation factor E [K15182]
spt4 (126865160): transcription elongation factor SPT4-A [K15171]
Spt5 (126873696): transcription elongation factor SPT5 [K15172]
emb (126869167): exportin-1 [K14290]
Ran (126863901): GTP-binding nuclear protein Ran [K07936]
126872810: furin-like protease 1, isoforms 1/1-X/2 isoform X1 [K01349; EC 3.4.21.75]
Hrs (126873285): hepatocyte growth factor-regulated tyrosine kinase substrate isoform X1 [K12182]
TSG101 (126865260): tumor susceptibility gene 101 protein [K12183]
Vps20 (126868427): charged multivesicular body protein 6 [K12195]
shrb (126873027): charged multivesicular body protein 4b [K12194]
ALiX (126867291): programmed cell death 6-interacting protein [K12200]
Vps4 (126866182): vacuolar protein sorting-associated protein 4 [K12196]

Name of this pathway: Viral life cycle - HIV-1 - Bombus huntii (Hunt bumble bee)
KEGG pathway bhun03250
Class: Genetic Information Processing > Information processing in viruses
